Inositol phosphate metabolism - Sellimonas caecigallum
KEGG pathway scag00562
Organism: Sellimonas caecigallum (Prokaryotes > Bacteria > Clostridia > Sellimonas)
Projected from a reference pathway through KEGG orthologs, so not all of it need apply to this organism.
Only part of this genome's gene assignments is listed here.
Class: Metabolism > Carbohydrate metabolism

## Reactions
* Glycerone phosphate => D-Glyceraldehyde 3-phosphate. D-Glyceraldehyde 3-phosphate <=> Glycerone phosphate (R01015, EC 5.3.1.1). Catalysed by triosephosphate isomerase (TIM): tpiA (ACI3DM_11445).
